Organism: Triticum dicoccoides

Inferred computationally, by protein orthology, from the curated rice pathway; names of forms and residue numbers follow that pathway's proteins.

Steps in order:

Step 1: GA53+O2+alpha-ketoglutarate->GA44+CO2+succinate
Inputs: GA53 + O2 + 2OG
Outputs: GA44 + CO2 + SUCCA
Takes place in: cytosol
Catalysed by: Homologues of oxidoreductase (LOC_OS01G09300.1), gibberellin 2-beta-dioxygenase activity (EC 1.14.11.13)
Where:
  GA53 = gibberellin A53
  2OG = 2-oxoglutarate(2-)
  GA44 = gibberellin A44
  SUCCA = succinate(2-)
  Homologues of oxidoreductase (LOC_OS01G09300.1) = any of LOC119275092, TRIDC3AG013420
Leads to: step 2

Step 2: GA44+alpha-ketoglutarate+O2->GA19+succinate+CO2
Inputs: GA44 + O2 + 2OG
Outputs: GA19 + CO2 + SUCCA
Takes place in: cytosol
Catalysed by: Homologues of oxidoreductase (LOC_OS01G09300.1), gibberellin 2-beta-dioxygenase activity (EC 1.14.11.13)
Where:
  GA19 = gibberellin A19
Leads to: step 4, step 3

Step 3: GA19+O2+alpha-ketoglutarate->GA20+CO2+succinate
Inputs: GA19 + O2 + 2OG
Outputs: GA20 + CO2 + SUCCA
Takes place in: cytosol
Where:
  GA20 = gibberellin A20

Step 4: GA19+O2+alpha-ketoglutarate->GA17+succinate+CO2
Inputs: GA19 + O2 + 2OG
Outputs: GA17 + CO2 + SUCCA
Takes place in: cytosol
Catalysed by: Homologues of oxidoreductase (LOC_OS01G09300.1), gibberellin 2-beta-dioxygenase activity (EC 1.14.11.13)
Where:
  GA17 = gibberellin A17

Participating genes (2): LOC119275092, TRIDC3AG013420

These steps make up the pathway: Gibberellin biosynthesis III (early C-13 hydroxylation)
Plant Reactome R-TDI-1119294; GO: gibberellin biosynthetic process (GO:0009686)

Part of: Hormone signaling, transport, and metabolism